A KEGG organism pathway
Organism: Daphnia magna (water flea) (Eukaryotes > Animals > other Arthropods > Crustaceans)
Projected from a reference pathway through KEGG orthologs, so not all of it need apply to this organism.

## Reactions
* UDP-alpha-D-galactose + Procollagen 5-hydroxy-L-lysine <=> UDP + 5-(D-Galactosyloxy)-L-lysine-procollagen (R03380, EC 2.4.1.50). Catalysed by collagen beta-1,O-galactosyltransferase: 116929434.
* UDP-N-acetyl-D-galactosamine + [Protein]-L-serine <=> UDP + Tn antigen (R05907, EC 2.4.1.41). Catalysed by polypeptide N-acetylgalactosaminyltransferase: 116916297, 116916913, 116921496, 116923630, 116926273, Pgant5 (116929406), 116930240, Pgant7 (116934486).
* UDP-D-galactose + Tn antigen <=> UDP + Thomsen-Friedenreich antigen (R05908, EC 2.4.1.122). Catalysed by glycoprotein-N-acetylgalactosamine 3-beta-galactosyltransferase: 116916058, 116920957, 116921256, 116921257, 116922324, 116922332, 116922336, 116923555, 116926001, 116926838, 116927017, 116927590, 116928847, 116932886, 116932960, 116934119, 116934635, 123476846.
* Dolichyl phosphate D-mannose + [Protein]-L-serine <=> Dolichyl phosphate + G13027 (R07620, EC 2.4.1.109). Catalysed by dolichyl-phosphate-mannose-protein mannosyltransferase: rt (116931889), 116932759, 116934062, 116934070.
* UDP-D-xylose + G13051 <=> UDP + G03532 (R09290, EC 2.4.2.42). Catalysed by UDP-D-xylose:beta-D-glucoside alpha-1,3-D-xylosyltransferase: 116917288, 116925989, 116925998.
* GDP-L-fucose + [Protein]-L-serine <=> GDP + G13052 (R09295, EC 2.4.1.221). Catalysed by peptide-O-fucosyltransferase: 116918983, 116922921.
* UDP-N-acetyl-D-glucosamine + G13052 <=> UDP + G13053 (R09296, EC 2.4.1.222). Catalysed by fringe: 116919626.
* UDP-N-acetyl-D-glucosamine + [Protein]-L-serine <=> UDP + G12573 (R09304, EC 2.4.1.255). Catalysed by protein O-GlcNAc transferase: sxc (116929682); EGF domain-specific O-GlcNAc transferase: 116917160.
* UDP-D-glucose + [Protein]-L-serine <=> UDP + G13051 (R09315, EC 2.4.1.376). Catalysed by EGF-domain serine glucosyl/xylosyltransferase: 116920852, 123466486.
* UDP-D-glucose + G13052 <=> UDP + G10981 (R09316, EC 2.4.1.-). Catalysed by UDP-glucose:O-linked fucose beta-1,3-glucosyltransferase: 116932386.
* UDP-D-glucuronate + Thomsen-Friedenreich antigen <=> UDP + Glucuronylated core 1 glycans (linear) (R12482, EC 2.4.1.135). Catalysed by beta-1,3-glucuronyltransferase P: 116918915.
* UDP-D-xylose + G03532 <=> UDP + G10913 (R12637, EC 2.4.2.62). Catalysed by xylosyl alpha-1,3-xylosyltransferase: 116929617, 116933696, 123474008.

## Other genes on the map
* FucTB (123475442): alpha-(1,3)-fucosyltransferase 10-like isoform X1 [K09669; EC 2.4.1.221]

Name of this pathway: Other types of O-glycan biosynthesis - Daphnia magna (water flea)
KEGG pathway dmk00514
Class: Metabolism > Glycan biosynthesis and metabolism
